Organism: Aquitalea aquatica. Proteins placed by automatic annotation (unreviewed entries).

Member: phosphogluconate dehydratase (EC 4.2.1.12). Genes: edd (H2Z84_15265, A0A838YB20)
  6-phospho-D-gluconate = 2-dehydro-3-deoxy-6-phospho-D-gluconate + H2O [RHEA:17277]

Pathway: Entner-Doudoroff pathway (carbohydrate metabolism) in Aquitalea aquatica.
